# Protein translocation > nucleus > nucleocytoplasmic transport > nuclear pore complex (NPC) > inner ring > scaffold nucleoporin (NUP188)

Organism: Populus trichocarpa
Source: MapMan bin assignment (PLAZA 5.0)

Genes assigned to this bin (2):
- LOC7472148 (uncharacterized LOC7472148)
- Potri.004G168700

Identifier: 23.5.1.1.2.2
Parent bin: Protein translocation > nucleus > nucleocytoplasmic transport > nuclear pore complex (NPC) > inner ring
